Organism: Zea mays
Source: MapMan bin assignment (MapMan store resource 537)

Genes assigned to this bin (1):
- LOC100502375 (uncharacterized LOC100502375)

MapMan bin: Protein modification > phosphorylation > protein aspartate phosphatase superfamily > FCP phosphatase families > subcluster D phosphatase
Identifier: 18.4.26.1.2
Parent bin: Protein modification > phosphorylation > protein aspartate phosphatase superfamily > FCP phosphatase families
